Propanoate metabolism in Tetrapisispora phaffii
Subsystem of Tetrapisispora_phaffii (Yeast-Species-GEMs, models), a genome-scale metabolic model of Tetrapisispora phaffii. It holds 16 reactions and 20 genes.

- 2-oxoglutarate + gamma-aminobutyrate -> L-glutamate + succinic semialdehyde in the cytoplasm. 4-aminobutyrate transaminase (EC 2.6.1.19), encoded by UGA1 [G8BZE1_TETPH].
- acetate + ATP + CoA -> acetyl-CoA + AMP + diphosphate in the cytoplasm. acetyl-CoA synthetase (EC 6.2.1.1), encoded by ACS1 [G8BMU0_TETPH] or ACS2 [YLR153C].
- 2 acetyl-CoA <-> acetoacetyl-CoA + CoA in the cytoplasm. acetyl-CoA C-acetyltransferase (EC 2.3.1.9), encoded by ERG10 [G8BRG0_TETPH].
- acetyl-CoA + ATP + bicarbonate -> ADP + H+ + malonyl-CoA + phosphate in the cytoplasm. acetyl-CoA carboxylase, reaction (EC 6.3.4.14), encoded by BPL1 [G8BNA6_TETPH] and ACC1 [G8BT37_TETPH].
- acetate + ATP + CoA -> acetyl-CoA + AMP + diphosphate in the mitochondrion. acetyl-CoA synthetase (EC 6.2.1.1), encoded by ACS1 [G8BMU0_TETPH].
- 2 acetyl-CoA <-> acetoacetyl-CoA + CoA in the mitochondrion. acetyl-CoA C-acetyltransferase (EC 2.3.1.9), encoded by ERG10 [G8BRG0_TETPH].
- acetyl-CoA + ATP + bicarbonate -> ADP + H+ + malonyl-CoA + phosphate in the mitochondrion. acetyl-Coa carboxylase (EC 6.3.4.14, 6.4.1.2), encoded by HFA1 [YMR207C].
- acetate + ATP + CoA -> acetyl-CoA + AMP + diphosphate in the nucleus. acetyl-CoA synthetase nuclear (EC 6.2.1.1), encoded by ACS2 [YLR153C].
- 2-methylcitrate <-> (2S,3R)-3-hydroxybutane-1,2,3-tricarboxylic acid in the mitochondrion. aconitase (EC 4.2.1.79), encoded by PDH1 [G8C229_TETPH].
- ATP + CoA + itaconate <-> ADP + itaconyl-CoA + phosphate in the mitochondrion. itaconate-CoA ligase (ADP-forming) (EC 6.2.1.5), encoded by LSC2 [G8BNW9_TETPH] and LSC1 [G8BTL3_TETPH].
- H+ + methylglyoxal + NADPH -> (S)-lactaldehyde + NADP(+) in the cytoplasm. L-lactaldehyde:NADP+ 1-oxidoreductase (EC 1.1.1.-, 1.1.1.21, 1.1.1.265, 1.1.1.283), encoded by Tetrapisispora_phaffii@Seq_3684 or GRE3 [G8BYE3_TETPH] or GRE2 [YOL151W].
- CoA + NAD + pyruvate -> acetyl-CoA + CO2 + NADH in the mitochondrion. pyruvate dehydrogenase (EC 1.2.4.1, 1.8.1.4, 2.3.1.12), encoded by PDB1 [G8BPK6_TETPH] and PDA1 [G8BMZ4_TETPH] and LPD1 [G8BS75_TETPH] and PDX1 [G8BNS1_TETPH] and LAT1 [G8BV44_TETPH].
- dihydrolipoamide + NAD -> H+ + lipoamide + NADH in the mitochondrion. glycine-cleavage complex (lipoamide) (EC 1.2.4.2, 1.4.4.2, 1.8.1.4, 2.1.2.10, 2.3.1.61), encoded by KGD2 [G8BMV8_TETPH] and LPD1 [G8BS75_TETPH] and KGD1 [G8BV36_TETPH].
- 2-oxoglutarate + H+ + lipoamide -> CO2 + S(8)-succinyldihydrolipoamide in the mitochondrion. oxoglutarate dehydrogenase (lipoamide) (EC 1.2.4.2, 1.8.1.4, 2.3.1.61), encoded by KGD2 [G8BMV8_TETPH] and LPD1 [G8BS75_TETPH] and KGD1 [G8BV36_TETPH].
- CoA + S(8)-succinyldihydrolipoamide -> dihydrolipoamide + succinyl-CoA in the mitochondrion. oxoglutarate dehydrogenase (dihydrolipoamide S-succinyltransferase) (EC 1.2.4.2, 1.8.1.4, 2.3.1.61), encoded by KGD2 [G8BMV8_TETPH] and LPD1 [G8BS75_TETPH] and KGD1 [G8BV36_TETPH].
- ADP + phosphate + succinyl-CoA -> ATP + CoA + succinate in the mitochondrion. succinate-CoA ligase (ADP-forming) (EC 6.2.1.5), encoded by LSC2 [G8BNW9_TETPH] and LSC1 [G8BTL3_TETPH].